Organism: Hyaloscypha bicolor E. Proteins placed by automatic annotation (unreviewed entries).

Sub-pathway: AMP from IMP
Step 1 of 2: adenylosuccinate synthase (EC 6.3.4.4). Genes: K444DRAFT_621037 (A0A2J6SMG3)
  IMP + L-aspartate + GTP = N(6)-(1,2-dicarboxyethyl)-AMP + GDP + phosphate + 2 H(+) [RHEA:15753]
Step 2 of 2: adenylosuccinate lyase (EC 4.3.2.2). Genes: K444DRAFT_608111 (A0A2J6TR80)
  (2S)-2-[5-amino-1-(5-phospho-beta-D-ribosyl)imidazole-4-carboxamido]succinate = 5-amino-1-(5-phospho-beta-D-ribosyl)imidazole-4-carboxamide + fumarate [RHEA:23920]
  N(6)-(1,2-dicarboxyethyl)-AMP = fumarate + AMP [RHEA:16853]

Pathway: AMP biosynthesis via de novo pathway (purine metabolism) in Hyaloscypha bicolor E.
